293424.7 (emmamglass/bacterialvaginosis_interactions): Citrate cycle (TCA cycle)
Organism: uncultured Gardnerella sp.
3 reactions and 3 genes.
The model file names no subsystems; reactions are grouped by the subsystem or pathway that their identifiers have in BiGG, VMH, KEGG or MetaCyc, so a group may be only a fragment of its pathway.
Gene identifiers with a prefix, such as gva:HMPREF0424_0584, appear to be sequence matches in KEGG and can belong to other species.

1. Malate Dehydrogenase (Nad) (rxn34245_c), EC 1.1.1.299, 1.1.1.37
   L-Malate + NAD ⇌ NADH + Oxaloacetate + H+  (cytosol)
   Genes: gva:HMPREF0424_0584

2. Fumarate Hydratase (rxn33856_c), EC 4.2.1.2
   L-Malate ⇌ Fumarate + H2O  (cytosol)
   Genes: ccv:CCV52592_0433

3. Complex_II (rxn30643_c), EC 1.3.5.1
   Q + Succinate ⇌ QH2 + Fumarate  (cytosol)
   Genes: gva:HMPREF0424_0867